Selenocysteinyl-tRNA(Sec) biosynthesis in Desulfotignum phosphitoxidans DSM 13687

Class: Aminoacyl-tRNA biosynthesis. Proteins placed by automatic annotation (unreviewed entries).

Sub-pathway: L-seryl-tRNA(Sec) from L-serine and tRNA(Sec)
Step 1 of 1: serine--tRNA ligase (EC 6.1.1.11). Genes: serS (Dpo_8c00520, S0FUJ9)
  tRNA(Ser) + L-serine + ATP = L-seryl-tRNA(Ser) + AMP + diphosphate + H(+) [RHEA:12292]
  tRNA(Sec) + L-serine + ATP = L-seryl-tRNA(Sec) + AMP + diphosphate + H(+) [RHEA:42580]

Sub-pathway: selenocysteinyl-tRNA(Sec) from L-seryl-tRNA(Sec) (bacterial route)
Step 1 of 1: L-seryl-tRNA(Sec) selenium transferase (EC 2.9.1.1). Genes: selA (Dpo_1c01950, S0G5C8)
  L-seryl-tRNA(Sec) + selenophosphate + H(+) = L-selenocysteinyl-tRNA(Sec) + phosphate [RHEA:22728]
